# Chromatin organisation > post-translational histone modification > histone acetylation

Organism: Brassica oleracea
Source: MapMan bin assignment (PLAZA 5.0)

Chromatin organisation > post-translational histone modification > histone acetylation > NuA4 histone acetyltransferase complex (32):
BolC1t00178H, BolC1t00282H, BolC2t07150H, BolC2t09627H, BolC3t13703H, BolC3t17684H, BolC3t17718H, BolC3t18143H, BolC3t18230H, BolC3t20200H, BolC4t21705H, BolC4t25515H, BolC4t25516H, BolC4t25712H, BolC4t25848H, BolC4t25896H, BolC4t28751H, BolC5t30372H, BolC5t31187H, BolC6t38185H, BolC6t40307H, BolC7t40898H, BolC7t41583H, BolC7t41762H, BolC7t42457H,
BolC7t43408H, BolC8t49489H, BolC8t52832H, BolC9t53896H, BolC9t54256H, BolC9t58299H, BolC9t59541H

Chromatin organisation > post-translational histone modification > histone acetylation > histone acetyltransferase (HAC/HPCAT) (9):
- BolC2t09626H
- BolC5t30213H
- BolC6t40305H
- BolC8t51978H
- BolC1t05157H
- BolC6t38978H
- BolC3t16875H
- BolC2t08422H
- BolC8t49377H

Identifier: 12.3.1
Parent bin: Chromatin organisation > post-translational histone modification
Child terms with annotated genes: Chromatin organisation > post-translational histone modification > histone acetylation > NuA4 histone acetyltransferase complex (32); Chromatin organisation > post-translational histone modification > histone acetylation > histone acetyltransferase (HAC/HPCAT) (9)
